One subsystem of EMBL GEMs Pseudorhodoplanes sinuspersici RIPI110, a genome-scale metabolic model of Pseudorhodoplanes sinuspersici RIPI110: 10 reactions and 21 genes.
The model file names no subsystems; reactions are grouped by the subsystem or pathway that their identifiers have in BiGG, VMH, KEGG or MetaCyc, so a group may be only a fragment of its pathway.

reaction | equation | compartment | EC | gene rule | PMID
Alanyl aminopeptidase (cys-gly) | Cys-Gly + H2O → L-Cysteine + Glycine | cytosol | 3.4.13.18 | WP_086087209.1 or WP_086089375.1 or WP_086090545.1 | -
Cysteine Desulfhydrase | L-Cysteine + H2O → Hydrogen sulfide + Ammonium + Pyruvate | cytosol | 4.4.1.8 | WP_086090244.1 | -
Cysteine synthase | O-Acetyl-L-serine + Hydrogen sulfide → Acetate + L-Cysteine + H+ | cytosol | 2.5.1.65 | WP_086086929.1 or WP_086089977.1 or WP_086090237.1 | -
Sulfate adenyltransferase | ATP + GTP + H2O + Sulfate → Adenosine 5'-phosphosulfate + GDP + Phosphate + Diphosphate | cytosol | 2.7.7.4 | WP_086089731.1 or (WP_086090215.1 and WP_086090708.1) | -
Adenylyl-sulfate kinase | Adenosine 5'-phosphosulfate + ATP → ADP + H+ + 3'-Phosphoadenylyl sulfate | cytosol | 2.7.1.25 | WP_086090861.1 | -
Phosphoadenylyl-sulfate reductase (thioredoxin) | 3'-Phosphoadenylyl sulfate + Reduced thioredoxin → 2 H+ + Adenosine 3',5'-bisphosphate + Sulfite + Oxidized thioredoxin | cytosol | 1.8.4.8 | WP_086087958.1 or WP_086090327.1 | -
3',5'-bisphosphate nucleotidase | H2O + Adenosine 3',5'-bisphosphate → AMP + Phosphate | cytosol | 3.1.3.7 | WP_086088648.1 or WP_086090185.1 or WP_086091397.1 | -
Phosphoadenylyl-sulfate reductase (glutaredoxin) | Glutaredoxin (reduced) + 3'-Phosphoadenylyl sulfate → Glutaredoxin (oxidized) + 2 H+ + Adenosine 3',5'-bisphosphate + Sulfite | cytosol | 1.8.4.8 | WP_086087862.1 or WP_086090673.1 | -
Serine O-acetyltransferase | Acetyl-CoA + L-Serine ⇌ O-Acetyl-L-serine + CoA | cytosol | 2.3.1.30 | WP_086089633.1 or WP_086090377.1 | -
O-acetyl-L-serine sulfhydrylase | O-Acetyl-L-serine + Thiosulfate → Acetate + S-Sulfo-L-cysteine | cytosol | 2.5.1.47 | WP_086088664.1 | -

Genes: WP_086090861.1, WP_086087209.1, WP_086089375.1, WP_086090545.1, WP_086088648.1, WP_086090185.1, WP_086091397.1, WP_086090244.1, WP_086086929.1, WP_086089977.1, WP_086090237.1, WP_086087958.1, WP_086090327.1, WP_086087862.1, WP_086090673.1, WP_086089731.1, WP_086090215.1, WP_086090708.1, WP_086089633.1, WP_086090377.1, WP_086088664.1

Subsystem: Cysteine Metabolism